Target: Kctd2
Organism: Rattus norvegicus (translated from human by orthology)
Identifier: F1M5Q3

Regulation collected from pathway and interaction resources:
- Binding partners, no direction known: Cul3 [HINT, Lit-BM-17; PMID 28060381, 30190310, 21145461]